Iron-sulfur cluster biosynthesis in Ophiostoma piceae UAMH 11346

Class: Cofactor biosynthesis. Proteins placed by automatic annotation (unreviewed entries).

Other members. Genes: F503_02132 (S3CGI1)
